# C5-Branched dibasic acid metabolism - Nocardioidaceae bacterium TYQ2
KEGG pathway nbt00660
Organism: Nocardioidaceae bacterium TYQ2 (Prokaryotes > Bacteria > Actinomycetota > unclassified Nocardioidaceae)
Projected from a reference pathway through KEGG orthologs, so not all of it need apply to this organism.
Class: Metabolism > Carbohydrate metabolism

Isoleucine biosynthesis, pyruvate => 2-oxobutanoate (module M00535, partly present):
(1) Pyruvate => (R)-2-Methylmalate. Reaction R07399. No gene is listed for this step.
(2) (R)-2-Methylmalate <=> 2-Methylmaleate. (R)-2-Methylmalate <=> 2-Methylmaleate + H2O (R03896, EC 4.2.1.35). Catalysed by 3-isopropylmalate/(R)-2-methylmalate dehydratase large subunit: leuC (KLP28_01285); 3-isopropylmalate/(R)-2-methylmalate dehydratase small subunit: leuD (KLP28_01280).
(3) 2-Methylmaleate <=> D-erythro-3-Methylmalate. 2-Methylmaleate + H2O <=> D-erythro-3-Methylmalate (R03898, EC 4.2.1.35). Catalysed by 3-isopropylmalate/(R)-2-methylmalate dehydratase large subunit: leuC; 3-isopropylmalate/(R)-2-methylmalate dehydratase small subunit: leuD.
(4) D-erythro-3-Methylmalate <=> 2-Oxobutanoate. 2-Oxobutanoate + CO2 + NADH + H+ <=> D-erythro-3-Methylmalate + NAD+ (R00994, EC 1.1.1.85). Catalysed by 3-isopropylmalate dehydrogenase: KLP28_01450.

Further reactions:
Pyruvate => (S)-2-Acetolactate. (S)-2-Acetolactate + CO2 <=> 2 Pyruvate (R00226, EC 2.2.1.6). Catalysed by acetolactate synthase I/II/III large subunit: KLP28_01520; acetolactate synthase I/III small subunit: ilvN (KLP28_01515).
Propanoyl-CoA + Glyoxylate <=> L-erythro-3-Methylmalyl-CoA (R00934, EC 4.1.3.24). Catalysed by malyl-CoA/(S)-citramalyl-CoA lyase: KLP28_00560.
Itaconate <=> Itaconyl-CoA. ATP + Itaconate + CoA <=> ADP + Orthophosphate + Itaconyl-CoA (R02404, EC 6.2.1.5). Catalysed by succinyl-CoA synthetase alpha subunit: sucD (KLP28_04700); succinyl-CoA synthetase beta subunit: sucC (KLP28_04705).
(3S)-Citramalyl-CoA <=> Pyruvate. (3S)-Citramalyl-CoA <=> Acetyl-CoA + Pyruvate (R00237, EC 4.1.3.25). Catalysed by malyl-CoA/(S)-citramalyl-CoA lyase: KLP28_00560.
